MapMan bin: Cell wall organisation > hemicellulose > heteromannan > biosynthesis > mannan biosynthesis accessory protein
Species: Sequoiadendron giganteum
Database: MapMan bin assignment (PLAZA 5.0)
Identifier: 21.2.3.1.2
Parent bin: Cell wall organisation > hemicellulose > heteromannan > biosynthesis

Genes assigned to this bin (1):
- SEGI_34296
